EMBL GEMs Gloeomargarita lithophora Alchichica D10, a genome-scale metabolic model of Gloeomargarita lithophora Alchichica D10: subsystems with one or two reactions
The model file names no subsystems; reactions are grouped by the subsystem or pathway that their identifiers have in BiGG, VMH, KEGG or MetaCyc, so a group may be only a fragment of its pathway.

3PG transport
- H+ [extracellular space] + 3-Phospho-D-glycerate [extracellular space] <-> 3-Phospho-D-glycerate [cytosol] + H+ [cytosol]. 3 Phospho D glycerate transport inout via proton symport, no gene assigned.

Urea cycle and metabolism of amino groups
- 4-Aminobutanal + H2O + NADP+ -> 4-Aminobutanoate + 2 H+ + NADPH in the cytosol. 4-Aminobutyraldehyde:NAD+ oxidoreductase (EC 1.2.1.3), no gene assigned.

Aminosugars metabolism
- N-Acetyl-D-glucosamine 6-phosphate <-> N-Acetyl-D-glucosamine 1-phosphate in the cytosol. Phosphoacetylglucosamine mutase (EC 5.4.2.3), no gene assigned.

Carbohydrate Metabolism
- (S)-2-Acetolactate + H+ -> CO2 + R Acetoin in the cytosol. Acetolactate decarboxylase (EC 4.1.1.5), encoded by WP_071454966.1.

Nucleotides
- DAMP + DATP <-> 2 DADP in the cytosol. Adenylate kinase (d form), encoded by WP_071454857.1.
- ATP + H+ + Sulfate -> Adenosine 5'-phosphosulfate + Diphosphate in the cytosol. Sulfate adenylyltransferase (EC 2.7.7.4), encoded by WP_071454738.1.

Thiamine metabolism
- 5-amino-1-(5-phospho-D-ribosyl)imidazole + 2 H+ -> 4-Amino-5-hydroxymethyl-2-methylpyrimidine + Glycolaldehyde + Phosphate in the cytosol. 4 amino 5 hydroxymethyl 2 methylpyrimidine synthetase, encoded by WP_071454320.1.

Glycerolipid metabolism
- D-Glyceraldehyde + H+ + NADPH -> Glycerol + NADP+ in the cytosol. Alcohol dehydrogenase  glycerol  NADP (EC 1.1.1.72), encoded by WP_071453947.1 or WP_071454479.1.

Urea cycle/amino group metabolism
- L-Arginine + H2O -> Ornithine + Urea in the cytosol. Arginase (EC 3.5.3.1), encoded by WP_071454064.1.

Aromatic Compound degradation
- ATP + CoA + 4 H+ + Benzoate -> AMP + Diphosphate + Benzoyl-CoA in the cytosol. Benzoate CoA ligase (EC 6.2.1.25), no gene assigned.
- CoA + 4 H+ + O-Succinylbenzoyl-CoA <-> Succinyl-CoA + Benzoyl-CoA in the cytosol. Benzoylsuccinyl-CoA thiolase, no gene assigned.

Alternate Carbon and Nitrogen source, Amines and Polyamines Metabolism
- Betaine aldehyde + H2O + NADP+ -> Glycine betaine + 2 H+ + NADPH in the cytosol. Betaine-aldehyde dehydrogenase (EC 1.2.1.8), no gene assigned.

Other Amino Acid Metabolism
- Choline + NAD+ -> Betaine aldehyde + H+ + NADH in the cytosol. Choline dehydrogenase (EC 1.1.1.1), encoded by WP_071453503.1.
- D-Alanine + H2O + O2 -> Hydrogen peroxide + Ammonium + Pyruvate in the cytosol. D amino acid oxidase (EC 1.4.3.3), encoded by WP_084111647.1.

cyanophycin metabolism
- 2 H2O + Cyanophycin (multi-Larginyl-poli [L--aspartic acid]) polimer (n+2) -> L-Arginine + L-Aspartate + Cyanophycin (multi-Larginyl-poli [L--aspartic acid]) polimer (n) in the cytosol. Cyanophycinase, encoded by WP_071453670.1.
- L-Arginine + L-Aspartate + 2 ATP + Cyanophycin (multi-Larginyl-poli [L--aspartic acid]) polimer (n) -> 2 ADP + 2 H+ + 2 Phosphate + Cyanophycin (multi-Larginyl-poli [L--aspartic acid]) polimer (n+2) in the cytosol. Cyanophycin sinthetase, encoded by WP_071453671.1.

Folate biosynthesis
- Dihydroneopterin -> Glycolaldehyde + 2 Amino 4 hydroxy 6 hydroxymethyl 7 8 dihydropteridine in the cytosol. Dihydroneopterin aldolase, encoded by WP_071453178.1.

Polyprenyl Metabolism
- Farnesyl diphosphate + 7 Isopentenyl diphosphate -> 7 Diphosphate + All trans Decaprenyl diphosphate in the cytosol. Decaprenyl synthase (EC 2.5.1.91), encoded by WP_071455131.1.
- Isopentenyl diphosphate + All trans Decaprenyl diphosphate -> Diphosphate + Undecaprenyl diphosphate in the cytosol. Undecaprenyl-diphosphate synthase, encoded by WP_071455131.1.

Fatty acid activation
- ATP + CoA + Hexadecanoate (n-C16:0) -> AMP + Palmitoyl-CoA (n-C16:0CoA) + Diphosphate in the cytosol. Fatty acid  CoA ligase  hexadecanoate (EC 6.2.1.3), encoded by WP_071454550.1.

Fatty Acid Metabolism
- ATP + 9 CoA + 7 FAD + 8 H2O + 8 NAD+ + Octadecenoate (n-C18:1) -> 9 Acetyl-CoA + AMP + 7 FADH2 + 8 H+ + 8 NADH + Diphosphate in the cytosol. FAO10, no gene assigned.
- ATP + 8 CoA + 7 FAD + 7 H2O + Hexadecanoate (n-C16:0) + 7 NAD+ -> 8 Acetyl-CoA + AMP + 7 FADH2 + 7 H+ + 7 NADH + Diphosphate in the cytosol. Fatty acid oxidation (n-C16:0), no gene assigned.

Fructose and mannose metabolism
- D-Fructose 1-phosphate <-> Dihydroxyacetone phosphate + D-Glyceraldehyde in the cytosol. D Fructose 1 phosphate D glyceraldehyde 3 phosphate lyase (EC 4.1.2.13), encoded by WP_071453289.1.
- GTP + H+ + D-Mannose 1-phosphate -> GDP-D-mannose + Diphosphate in the cytosol. Mannose 1 phosphate guanylyltransferase (EC 2.7.7.13), encoded by WP_071453637.1 or WP_071454907.1.

Energy Metabolism
- 2 Fe3+ [extracellular space] + Ubiquinol [cytosol] -> 2 Fe2+ [extracellular space] + 2 H+ [extracellular space] + Ubiquinone [cytosol]. Quinon:iron(III) oxidoreductase, no gene assigned.

Photosynthesis
- H+ + NADP+ + 2 Reduced ferredoxin <-> NADPH + 2 Oxidized ferredoxin in the cytosol. Ferredoxin---NADP+ reductase (EC 1.18.1.2), no gene assigned.
- H+ + NADPH + 0.5 O2 -> H2O + NADP+ in the cytosol. Mehler reaction (EC 1.6.3.2), encoded by WP_071454547.1 or WP_071454741.1.

Glutamate metabolism
- ATP + L-Glutamate + Ammonium -> ADP + L-Glutamine + H+ + Phosphate in the cytosol. Glutamine synthetase (EC 6.3.1.2), encoded by WP_071454993.1.
- L-Glutamine + H2O -> L-Glutamate + Ammonium in the cytosol. Glutaminase (EC 6.3.5.5), encoded by WP_071454926.1.

Glyoxylate Metabolism
- 2 Glyoxylate + H+ -> 2-Hydroxy-3-oxopropanoate + CO2 in the cytosol. Glyoxalate carboligase (EC 4.1.1.47), encoded by WP_071453999.1 and WP_071455056.1 and WP_099092526.1.
- Glyoxylate + H+ + NADH -> Glycolate + NAD+ in the cytosol. Glycolate dehydrogenase (NAD) (EC 1.1.1.79), encoded by WP_071453792.1.

Butanoate metabolism
- CO2 + H2O <-> H+ + Bicarbonate in the cytosol. HCO3 equilibration reaction (EC 4.2.1.1), encoded by WP_071454507.1 or WP_084111597.1 (can also be spontaneous).

Tyrosine metabolism
- 2-Hydroxyhepta-2-4-dienedioate <-> 2-Oxohept-3-ene-1,7-dioate in the cytosol. 2-hydroxyhepta-2,4-diene-1,7-dioate isomerase, encoded by WP_071454820.1.

Glycine, serine, alanine, and threonine metabolism
- L-Homoserine + NAD+ <-> L-Aspartate 4-semialdehyde + H+ + NADH in the cytosol. HSDx (EC 1.1.1.3), encoded by WP_084111490.1.

Carbohydrates and related molecules
- ATP + 2-Inosose -> ADP + Dihydroxyacetone phosphate + 2 H+ + Malonate semialdehyde in the cytosol. Inositol catabolic reactions  lumped, no gene assigned.

Starch and sucrose metabolism
- H2O + Maltose -> 2 D-Glucose in the cytosol. Alpha glucosidase (EC 3.2.1.20), encoded by WP_071454142.1.

Inositol phosphate metabolism
- D-Glucose 6-phosphate -> 1D-myo-Inositol 1-phosphate in the cytosol. Myo Inositol 1 phosphate synthase (EC 5.5.1.4), encoded by WP_071453999.1.

Inositol Metabolism
- CoA + Malonate semialdehyde + NAD+ -> Acetyl-CoA + CO2 + NADH in the cytosol. Methylmalonate-semialdehyde dehydrogenase (malonic semialdehyde) (EC 1.2.1.27), no gene assigned.

Sulfur metabolism
- 3 H2O + 3 NADP+ + Methanethiol <-> 4 H+ + Methanesulfonate + 3 NADPH in the cytosol. Metanesulfonate reductase  NADPH2 (EC 1.8.2.2), no gene assigned.
- 8 H+ + Sulfite + 3 Ferredoxin (reduced form 4:2) -> 3 H2O + Hydrogen sulfide + 3 Ferredoxin (oxidized form 4:2) in the cytosol. Sulfite reductase (ferredoxin dependent), no gene assigned.

Wood Ljungadhl Pathway
- H+ + 5,10-Methylenetetrahydrofolate + 2 NADH + Ferredoxin (oxidized form 4:2) <-> 5-Methyltetrahydrofolate + 2 NAD+ + Ferredoxin (reduced form 4:2) in the cytosol. 5,10-methylenetetrahydrofolate reductase (Ferredoxin) Electron bifurcating, no gene assigned.

Purine metabolism
- ATP + IDP -> ADP + ITP in the cytosol. Nucleoside diphosphate kinase  ATPIDP (EC 2.7.4.6), encoded by WP_071455286.1.

Biomass and maintenance functions
- ATP + H2O -> ADP + H+ + Phosphate in the cytosol. Nucleoside-triphosphatase (ATP) (EC 3.6.4.9), encoded by WP_071453528.1 or WP_071453629.1 or WP_071453722.1 or WP_071454079.1.
- ATP + H2O -> ADP + H+ + Phosphate in the cytosol. ATP maintenance requirement (EC 3.6.1.15, 3.6.1.3, 3.6.1.5), spontaneous (no gene).

Amino Acid Metabolism
- L-Glutamate 5-semialdehyde + H2O + NAD+ -> L-Glutamate + 2 H+ + NADH in the cytosol. PUTA3 (EC 1.2.1.88), encoded by WP_071453541.1.
- N2-Acetyl-L-ornithine + L-Glutamate <-> N-Acetyl-L-glutamate + Ornithine in the cytosol. Ornithine transacetylase (EC 2.3.1.35), encoded by WP_071455067.1 or WP_071455495.1.

Gluconeogenesis
- H+ + Pyruvate + Lipoamide -> CO2 + S-Acetyldihydrolipoamide in the cytosol. Pyruvate dehydrogenase (lipoamide) (EC 1.2.4.1), encoded by WP_071454065.1.
- CoA + S-Acetyldihydrolipoamide <-> Acetyl-CoA + Dihydrolipoamide in the cytosol. Pyruvate dehydrogenase (dihydrolipoamide) reversible (EC 2.3.1.12), encoded by WP_071455363.1.

TCA cycle
- NAD+ + Dihydrolipoamide -> H+ + NADH + Lipoamide in the cytosol. Pyruvate dehydrogenase (dihydrolipoamide dehydrogenase) reversible (EC 1.8.1.4), encoded by WP_071455853.1.

Respiration
- ATP + Diphosphate -> ADP + Inorganic triphosphate in the cytosol. Polyphosphate kinase, encoded by WP_071455301.1.

Calvin cycle/Pentose phosphate pathway
- ATP + D-Ribulose 5-phosphate -> ADP + H+ + D-Ribulose 1,5-bisphosphate in the cytosol. Phosphoribulokinase (EC 2.7.1.19), encoded by WP_071455371.1.

Vitamin B6 metabolism
- O2 + Pyridoxine -> Hydrogen peroxide + Pyridoxal in the cytosol. Pyridoxine oxidase (EC 1.4.3.5), encoded by WP_071453949.1 or WP_071454275.1.

Pyridoxine Metabolism
- 2 Hydrogen peroxide + Pyridoxamine -> 2 H2O + Ammonium + 0.5 O2 + Pyridoxal in the cytosol. Pyridoxal oxidase (EC 1.4.3.5), encoded by WP_071454275.1.

Carbon fixation
- O2 + D-Ribulose 1,5-bisphosphate -> 2-Phosphoglycolate + 3-Phospho-D-glycerate + 2 H+ in the cytosol. Ribulose-bisphosphate carboxylase (EC 4.1.1.39), encoded by WP_071453340.1 and WP_071453341.1.

Pentose and glucuronate interconversions
- ATP + D-Ribulose -> ADP + H+ + D-Ribulose 5-phosphate in the cytosol. RBK Dr (EC 2.7.1.16, 2.7.1.47), no gene assigned.

Glycogen and sucrose metabolism
- D-Fructose 6-phosphate + UDPglucose -> H+ + Sucrose 6-phosphate + UDP in the cytosol. Sucrose phosphate synthase (EC 2.4.1.14), encoded by WP_071453167.1.

Sulfur Cysteine and methionine metabolism
- 8 H+ + Sulfite + 6 Reduced ferredoxin -> 3 H2O + Hydrogen sulfide + 6 Oxidized ferredoxin in the cytosol. Ferredoxin-sulfite reductase (EC 1.8.7.1), encoded by WP_071453573.1.

Cofactor and Prosthetic Group Metabolism
- Hydrogen peroxide + Reduced thioredoxin -> 2 H2O + Oxidized thioredoxin in the cytosol. Hydrogen peroxide reductase (thioredoxin) (EC 1.11.1.16), encoded by (WP_071453288.1 and WP_071453552.1) or (WP_071453288.1 and WP_071454843.1).

Aminosugar metabolism
- H2O + UDP-N-acetyl-D-glucosamine -> N-Acetyl-D-mannosamine + H+ + UDP in the cytosol. UDP-N-acetyl-D-glucosamine 2-epimerase (Hydrolysis) (EC 5.1.3.7), encoded by WP_099092496.1.